Organism: Asanoa ishikariensis. Proteins placed by automatic annotation (unreviewed entries).

Member: galactokinase (EC 2.7.1.6). Genes: galK (SAMN05421684_3108, A0A1H3QR49)
  alpha-D-galactose + ATP = alpha-D-galactose 1-phosphate + ADP + H(+) [RHEA:13553]
Member: UDP-glucose--hexose-1-phosphate uridylyltransferase (EC 2.7.7.12). Genes: SAMN05421684_0333 (A0A1H3KV09)
  alpha-D-galactose 1-phosphate + UDP-alpha-D-glucose = alpha-D-glucose 1-phosphate + UDP-alpha-D-galactose [RHEA:13989]
Member: UDP-glucose 4-epimerase (EC 5.1.3.2). Genes: SAMN05421684_0334 (A0A1H3KTH4), SAMN05421684_4147 (A0A1H3RRM2)
  UDP-alpha-D-glucose = UDP-alpha-D-galactose [RHEA:22168]

Pathway: galactose metabolism (carbohydrate metabolism) in Asanoa ishikariensis.
